phaeogem Halopteris paniculata: PWY66-429
Organism: Halopteris paniculata
4 reactions and 23 genes.

reaction | equation | compartment | EC | gene rule | PMID
ACETYL-COA-CARBOXYLTRANSFER-RXN: Acetyl-CoA:carbon-dioxide ligase (ADP-forming) | ATP + acetyl-CoA + hydrogencarbonate => H+ + ADP + phosphate + malonyl-CoA | cytosol | - | (H_paniculata_contig3554_9443_1) or (H_paniculata_contig6968_14908_1) or (H_paniculata_contig1995_5093_1) or (H_paniculata_contig1995_5094_1) or (H_paniculata_contig4179_10729_1) or (H_paniculata_contig1939_4901_1) or (H_paniculata_contig47643_11817_1 and H_paniculata_contig54113_12856_1) or (H_paniculata_contig54411_12896_1) or (H_paniculata_contig6968_14907_1) or (H_paniculata_contig54411_12896_1 and H_paniculata_contig47643_11817_1 and H_paniculata_contig54113_12856_1) or (H_paniculata_contig500_12229_1) or (H_paniculata_contig1995_5094_1 and H_paniculata_contig3835_10044_1) or (H_paniculata_contig6968_14907_1 and H_paniculata_contig6968_14908_1 and H_paniculata_contig1995_5094_1 and H_paniculata_contig1939_4901_1 and H_paniculata_contig3835_10044_1) or (H_paniculata_contig47643_11817_1) | -
MALONYL-COA-ACP-TRANSACYL-RXN: malonyl-ACP:[acyl-carrier-protein] transferase | malonyl-CoA + a soluble [acyl-carrier protein] => CoA + a malonyl-[acp] | cytosol | - | H_paniculata_contig2374_6420_1 | -
3-OXOACYL-ACP-SYNTH-BASE-RXN: Acyl-[acyl-carrier-protein]:malonyl-[acyl-carrier-protein] | an acetyl-[acp] + a malonyl-[acp] + H+ => a soluble [acyl-carrier protein] + an acetoacetyl-[acp] + CO2 | cytosol | - | (H_paniculata_contig9383_17152_1) or (H_paniculata_contig2867_7814_1 and H_paniculata_contig721_15187_1) or (H_paniculata_contig2436_6599_1) or (H_paniculata_contig8392_16398_1) or (H_paniculata_contig10309_204_1) or (H_paniculata_contig2867_7814_1) or (H_paniculata_contig6150_13865_1) | -
ACP-S-ACETYLTRANSFER-RXN: acetyl-CoA:[acyl-carrier-protein] S-acetyltransferase | acetyl-CoA + a soluble [acyl-carrier protein] <=> CoA + an acetyl-[acp] | cytosol | - | (H_paniculata_contig7793_15817_1) or (H_paniculata_contig1368_2265_1) or (H_paniculata_contig4906_12071_1) | -